One subsystem of AGORA2 Halococcus morrhuae DSM1307, a genome-scale metabolic model of Halococcus morrhuae DSM1307, version 2.01: 116 reactions and 86 genes.
Reactions are grouped by the subsystem they have in other AGORA2 strains.

1. 2-Demethylmenaquinone 8 uptake via ABC transporter
   2-Demethylmenaquinone 8 [extracellular] + ATP [cytoplasm] + H2O [cytoplasm] -> 2-Demethylmenaquinone 8 [cytoplasm] + ADP [cytoplasm] + H+ [cytoplasm] + phosphate [cytoplasm]

2. L-Dopa transport in via proton symport
   L-dopa [extracellular] + H+ [extracellular] -> L-dopa [cytoplasm] + H+ [cytoplasm]

3. 3-Methyl-2-oxopentanoate transport via proton symport reversible
   3-methyl-2-oxopentanoate [extracellular] + H+ [extracellular] <-> 3-methyl-2-oxopentanoate [cytoplasm] + H+ [cytoplasm]

4. 4-aminobenzoic acid transport via proton symport
   4-Aminobenzoate [extracellular] + H+ [extracellular] -> 4-Aminobenzoate [cytoplasm] + H+ [cytoplasm]

5. L-Dopa transport in via proton symport
   5-hydroxy-L-tryptophan [extracellular] + H+ [extracellular] -> 5-hydroxy-L-tryptophan [cytoplasm] + H+ [cytoplasm]

6. acgam[c] transport via proton symport
   N-acetyl-D-glucosamine [extracellular] + H+ [extracellular] <-> N-acetyl-D-glucosamine [cytoplasm] + H+ [cytoplasm]
   MetaNetX MNXR29572

7. Adenosylcobalamin transport via ABC system
   Adenosylcobalamin [extracellular] + ATP [cytoplasm] + H2O [cytoplasm] -> Adenosylcobalamin [cytoplasm] + ADP [cytoplasm] + H+ [cytoplasm] + phosphate [cytoplasm]
   Genes: g.224181.CDS.1227 and g.224181.CDS.1362 and g.224181.CDS.1440
   MetaNetX MNXR79875

8. L-alanyl-L-aspartate transport via ABC system
   L-alanyl-L-aspartate [extracellular] + ATP [cytoplasm] + H2O [cytoplasm] -> ADP [cytoplasm] + L-alanyl-L-aspartate [cytoplasm] + H+ [cytoplasm] + phosphate [cytoplasm]
   Genes: g.224181.CDS.1270 or g.224181.CDS.118 or g.224181.CDS.47 or g.224181.CDS.259 or g.224181.CDS.1344 or g.224181.CDS.164 or g.224181.CDS.578 or g.224181.CDS.1835
   MetaNetX MNXR66728

9. L-alanyl-L-glutamine transport via ABC system
   L-alanyl-L-glutamine [extracellular] + ATP [cytoplasm] + H2O [cytoplasm] -> ADP [cytoplasm] + L-alanyl-L-glutamine [cytoplasm] + H+ [cytoplasm] + phosphate [cytoplasm]
   Genes: g.224181.CDS.118 or g.224181.CDS.47 or g.224181.CDS.1270 or g.224181.CDS.259 or g.224181.CDS.1344 or g.224181.CDS.164 or g.224181.CDS.578 or g.224181.CDS.1835
   MetaNetX MNXR66733

10. L-alanyl-L-glutamate transport via ABC system
   L-alanyl-L-glutamate [extracellular] + ATP [cytoplasm] + H2O [cytoplasm] -> ADP [cytoplasm] + L-alanyl-L-glutamate [cytoplasm] + H+ [cytoplasm] + phosphate [cytoplasm]
   Genes: g.224181.CDS.1270 or g.224181.CDS.47 or g.224181.CDS.118 or g.224181.CDS.259 or g.224181.CDS.164 or g.224181.CDS.1344 or g.224181.CDS.578 or g.224181.CDS.1835
   MetaNetX MNXR27782

11. L-alanylglycine transport via ABC system
   L-alanylglycine [extracellular] + ATP [cytoplasm] + H2O [cytoplasm] -> ADP [cytoplasm] + L-alanylglycine [cytoplasm] + H+ [cytoplasm] + phosphate [cytoplasm]
   Genes: g.224181.CDS.47 or g.224181.CDS.118 or g.224181.CDS.1270 or g.224181.CDS.259 or g.224181.CDS.1344 or g.224181.CDS.164 or g.224181.CDS.578 or g.224181.CDS.1835
   MetaNetX MNXR66734

12. L-alanyl-L-histidine transport via ABC system
   L-alanyl-L-histidine [extracellular] + ATP [cytoplasm] + H2O [cytoplasm] -> ADP [cytoplasm] + L-alanyl-L-histidine [cytoplasm] + H+ [cytoplasm] + phosphate [cytoplasm]
   Genes: g.224181.CDS.1270 or g.224181.CDS.118 or g.224181.CDS.47 or g.224181.CDS.259 or g.224181.CDS.1344 or g.224181.CDS.164 or g.224181.CDS.578 or g.224181.CDS.1835
   MetaNetX MNXR66735

13. L-alanyl-L-leucine transport via ABC system
   L-alanyl-L-leucine [extracellular] + ATP [cytoplasm] + H2O [cytoplasm] -> ADP [cytoplasm] + L-alanyl-L-leucine [cytoplasm] + H+ [cytoplasm] + phosphate [cytoplasm]
   Genes: g.224181.CDS.118 or g.224181.CDS.47 or g.224181.CDS.1270 or g.224181.CDS.259 or g.224181.CDS.1344 or g.224181.CDS.164 or g.224181.CDS.578 or g.224181.CDS.1835
   MetaNetX MNXR66736

14. L-alanyl-L-threonine transport via ABC system
   L-alanyl-L-threonine [extracellular] + ATP [cytoplasm] + H2O [cytoplasm] -> ADP [cytoplasm] + L-alanyl-L-threonine [cytoplasm] + H+ [cytoplasm] + phosphate [cytoplasm]
   Genes: g.224181.CDS.47 or g.224181.CDS.118 or g.224181.CDS.1270 or g.224181.CDS.259 or g.224181.CDS.1344 or g.224181.CDS.164 or g.224181.CDS.578 or g.224181.CDS.1835
   MetaNetX MNXR79909

15. L-Alanine Reversible Transport via Proton Symport
   L-alanine [extracellular] + H+ [extracellular] <-> L-alanine [cytoplasm] + H+ [cytoplasm]
   MetaNetX MNXR95704

16. Allatoin transport in via proton symport
   Allantoin [extracellular] + H+ [extracellular] <-> Allantoin [cytoplasm] + H+ [cytoplasm]
   Genes: g.224181.CDS.2469
   MetaNetX MNXR81660

17. L-arabinose transport via ABC system, EC 3.6.3.17
   L-arabinose [extracellular] + ATP [cytoplasm] + H2O [cytoplasm] -> ADP [cytoplasm] + L-arabinose [cytoplasm] + H+ [cytoplasm] + phosphate [cytoplasm]
   Genes: g.224181.CDS.1969
   MetaNetX MNXR774

18. L-asparagine reversible transport via proton symport
   L-asparagine [extracellular] + H+ [extracellular] <-> L-asparagine [cytoplasm] + H+ [cytoplasm]
   MetaNetX MNXR849

19. arsenite transport via diffusion
   arsenite [extracellular] <-> arsenite [cytoplasm]
   Genes: g.224181.CDS.1594 or g.224181.CDS.1709
   MetaNetX MNXR854

20. Arsenate transport via permease
   arsenate [extracellular] <-> arsenate [cytoplasm]
   Genes: g.224181.CDS.1709 or g.224181.CDS.1594
   MetaNetX MNXR66725

21. Biotin transport via ABC system
   ATP [cytoplasm] + Biotin [extracellular] + H2O [cytoplasm] -> ADP [cytoplasm] + Biotin [cytoplasm] + H+ [cytoplasm] + phosphate [cytoplasm]
   Genes: g.224181.CDS.616
   MetaNetX MNXR27598

22. Butyrate transport via proton symport
   Butyrate [extracellular] + H+ [extracellular] -> Butyrate [cytoplasm] + H+ [cytoplasm]

23. Benzamide transport via proton symport
   Benzamide [extracellular] + H+ [extracellular] <-> Benzamide [cytoplasm] + H+ [cytoplasm]

24. beta-glucuronidase reaction product export Benzoate
   benzoate [cytoplasm] -> benzoate [extracellular]

25. Calcium transport via proton antiport, irreversible
   calcium(2+) [extracellular] + H+ [cytoplasm] -> calcium(2+) [cytoplasm] + H+ [extracellular]
   MetaNetX MNXR1036

26. Cob(1)alamin transport via ABC system, EC 3.6.3.33
   ATP [cytoplasm] + Cob(I)alamin [extracellular] + H2O [cytoplasm] -> ADP [cytoplasm] + Cob(I)alamin [cytoplasm] + H+ [cytoplasm] + phosphate [cytoplasm]
   Genes: g.224181.CDS.1227 and unknown gene and g.224181.CDS.1440 and g.224181.CDS.1362
   MetaNetX MNXR81871

27. Cob(II)alamin transport via ABC system
   ATP [cytoplasm] + Cob(II)alamin [extracellular] + H2O [cytoplasm] -> ADP [cytoplasm] + Cob(II)alamin [cytoplasm] + H+ [cytoplasm] + phosphate [cytoplasm]
   Genes: g.224181.CDS.1362 and g.224181.CDS.1440 and g.224181.CDS.1227
   MetaNetX MNXR79901

28. cadmium transport out via ABC system, EC 3.6.3.3, 3.6.3.46
   ATP [cytoplasm] + Cadmium [cytoplasm] + H2O [cytoplasm] -> ADP [cytoplasm] + Cadmium [extracellular] + H+ [cytoplasm] + phosphate [cytoplasm]
   Genes: g.224181.CDS.1089 or g.224181.CDS.1449 or g.224181.CDS.1273 or g.224181.CDS.1806 or g.224181.CDS.2394 or g.224181.CDS.781
   MetaNetX MNXR19981

29. cadmium transport out via antiport, reversible
   Cadmium [cytoplasm] + H+ [extracellular] + potassium [extracellular] <-> Cadmium [extracellular] + H+ [cytoplasm] + potassium [cytoplasm]
   Genes: g.224181.CDS.1336
   MetaNetX MNXR79902

30. potassium transport via uniport reversible (facilitated diffusion)
   potassium [extracellular] <-> potassium [cytoplasm]
   MetaNetX MNXR3189

31. potassium proton antiporter irreversible
   H+ [extracellular] + potassium [cytoplasm] -> H+ [cytoplasm] + potassium [extracellular]
   Genes: g.224181.CDS.2482 or g.224181.CDS.2656 or g.224181.CDS.2708 or g.224181.CDS.801 or g.224181.CDS.914 or g.224181.CDS.228 or g.224181.CDS.1225 or g.224181.CDS.2077 or g.224181.CDS.2684

32. Zinc transport out via antiport
   H+ [extracellular] + potassium [extracellular] + Zinc [cytoplasm] <-> H+ [cytoplasm] + potassium [cytoplasm] + Zinc [extracellular]
   Genes: g.224181.CDS.1336
   MetaNetX MNXR27629

33. L-cysteinylglycine transport via ABC system
   ATP [cytoplasm] + L-cysteinylglycine [extracellular] + H2O [cytoplasm] -> ADP [cytoplasm] + L-cysteinylglycine [cytoplasm] + H+ [cytoplasm] + phosphate [cytoplasm]
   Genes: g.224181.CDS.118 or g.224181.CDS.47 or g.224181.CDS.1270 or g.224181.CDS.259 or g.224181.CDS.164 or g.224181.CDS.1344 or g.224181.CDS.578 or g.224181.CDS.1835
   MetaNetX MNXR1130

34. choline transport via proton symport, reversible
   Choline [extracellular] + H+ [extracellular] <-> Choline [cytoplasm] + H+ [cytoplasm]
   Genes: g.224181.CDS.2598
   MetaNetX MNXR1146

35. CO2 Transporter via Diffusion
   CO2 [extracellular] <-> CO2 [cytoplasm]
   MetaNetX MNXR96810

36. cobalt transport in/out via permease (no H+)
   Co2+ [cytoplasm] <-> Co2+ [extracellular]
   MetaNetX MNXR82021

37. cytosine transport inout via proton symporter
   cytosine [extracellular] + H+ [extracellular] <-> cytosine [cytoplasm] + H+ [cytoplasm]
   Genes: g.224181.CDS.2469
   MetaNetX MNXR1308

38. Dopamine transport out via proton symport
   Dopamine [cytoplasm] + H+ [cytoplasm] -> Dopamine [extracellular] + H+ [extracellular]

39. iron (III) transport via ABC system, EC 3.6.3.30
   ATP [cytoplasm] + Fe3+ [extracellular] + H2O [cytoplasm] -> ADP [cytoplasm] + Fe3+ [cytoplasm] + H+ [cytoplasm] + phosphate [cytoplasm]
   MetaNetX MNXR2227

40. Folate Transport via Proton Symport
   Folate [extracellular] + H+ [extracellular] <-> Folate [cytoplasm] + H+ [cytoplasm]
   MetaNetX MNXR99612

41. D-glucose transport via ABC system, EC 3.6.3.17
   ATP [cytoplasm] + D-glucose [extracellular] + H2O [cytoplasm] -> ADP [cytoplasm] + D-glucose [cytoplasm] + H+ [cytoplasm] + phosphate [cytoplasm]
   Genes: g.224181.CDS.1969
   MetaNetX MNXR93922

42. L-glutamine transport via ABC system, EC 3.6.3.21
   ATP [cytoplasm] + L-glutamine [extracellular] + H2O [cytoplasm] -> ADP [cytoplasm] + L-glutamine [cytoplasm] + H+ [cytoplasm] + phosphate [cytoplasm]
   Genes: g.224181.CDS.1091 and g.224181.CDS.1517 and unknown gene
   MetaNetX MNXR2704

43. L-glutamate transport via proton symport, reversible
   L-glutamate [extracellular] + H+ [extracellular] <-> L-glutamate [cytoplasm] + H+ [cytoplasm]
   Genes: g.224181.CDS.2344 or g.224181.CDS.2272
   MetaNetX MNXR31615

44. Glycyl-L-asparagine transport via ABC system
   ATP [cytoplasm] + Glycyl-L-asparagine [extracellular] + H2O [cytoplasm] -> ADP [cytoplasm] + Glycyl-L-asparagine [cytoplasm] + H+ [cytoplasm] + phosphate [cytoplasm]
   Genes: g.224181.CDS.1270 or g.224181.CDS.118 or g.224181.CDS.47 or g.224181.CDS.259 or g.224181.CDS.164 or g.224181.CDS.1344 or g.224181.CDS.578 or g.224181.CDS.1835
   MetaNetX MNXR66738

45. Glycyl-L-aspartate transport via ABC system
   ATP [cytoplasm] + Glycyl-L-aspartate [extracellular] + H2O [cytoplasm] -> ADP [cytoplasm] + Glycyl-L-aspartate [cytoplasm] + H+ [cytoplasm] + phosphate [cytoplasm]
   Genes: g.224181.CDS.1270 or g.224181.CDS.118 or g.224181.CDS.47 or g.224181.CDS.259 or g.224181.CDS.164 or g.224181.CDS.1344 or g.224181.CDS.578 or g.224181.CDS.1835
   MetaNetX MNXR66732

46. Glycine betaine transport via ABC system
   ATP [cytoplasm] + glycine betaine [extracellular] + H2O [cytoplasm] -> ADP [cytoplasm] + glycine betaine [cytoplasm] + H+ [cytoplasm] + phosphate [cytoplasm]
   Genes: g.224181.CDS.2942 or g.224181.CDS.2118
   MetaNetX MNXR2744

47. Gly-Cys ABC transporter
   ATP [cytoplasm] + Gly-Cys [extracellular] + H2O [cytoplasm] -> ADP [cytoplasm] + Gly-Cys [cytoplasm] + H+ [cytoplasm] + phosphate [cytoplasm]
   Genes: g.224181.CDS.1270 or g.224181.CDS.118 or g.224181.CDS.47 or g.224181.CDS.259 or g.224181.CDS.164 or g.224181.CDS.1344 or g.224181.CDS.578 or g.224181.CDS.1835
   MetaNetX MNXR29608

48. Glycyl-L-glutamine transport via ABC system
   ATP [cytoplasm] + Glycyl-L-glutamine [extracellular] + H2O [cytoplasm] -> ADP [cytoplasm] + Glycyl-L-glutamine [cytoplasm] + H+ [cytoplasm] + phosphate [cytoplasm]
   Genes: g.224181.CDS.47 or g.224181.CDS.118 or g.224181.CDS.1270 or g.224181.CDS.259 or g.224181.CDS.1344 or g.224181.CDS.164 or g.224181.CDS.578 or g.224181.CDS.1835
   MetaNetX MNXR66739

49. Glycyl-L-glutamate transport via ABC system
   ATP [cytoplasm] + Glycyl-L-glutamate [extracellular] + H2O [cytoplasm] -> ADP [cytoplasm] + Glycyl-L-glutamate [cytoplasm] + H+ [cytoplasm] + phosphate [cytoplasm]
   Genes: g.224181.CDS.47 or g.224181.CDS.118 or g.224181.CDS.1270 or g.224181.CDS.259 or g.224181.CDS.1344 or g.224181.CDS.164 or g.224181.CDS.578 or g.224181.CDS.1835
   MetaNetX MNXR66729

50. Transport of Glycylleucine by the Apical Pept1 Amino Acid Transporters
   Glycylleucine [extracellular] + H+ [extracellular] -> Glycylleucine [cytoplasm] + H+ [cytoplasm]
   Genes: g.224181.CDS.1270 or g.224181.CDS.118 or g.224181.CDS.47 or g.224181.CDS.259 or g.224181.CDS.1344 or g.224181.CDS.164 or g.224181.CDS.578 or g.224181.CDS.1835
   MetaNetX MNXR100350

51. Glycyl-L-methionine transport via ABC system
   ATP [cytoplasm] + Glycyl-L-methionine [extracellular] + H2O [cytoplasm] -> ADP [cytoplasm] + Glycyl-L-methionine [cytoplasm] + H+ [cytoplasm] + phosphate [cytoplasm]
   Genes: g.224181.CDS.118 or g.224181.CDS.47 or g.224181.CDS.1270 or g.224181.CDS.259 or g.224181.CDS.1344 or g.224181.CDS.164 or g.224181.CDS.578 or g.224181.CDS.1835
   MetaNetX MNXR66730

52. Glycyl-L-phenylalanine transport via ABC system
   ATP [cytoplasm] + Glycylphenylalanine [extracellular] + H2O [cytoplasm] -> ADP [cytoplasm] + Glycylphenylalanine [cytoplasm] + H+ [cytoplasm] + phosphate [cytoplasm]
   Genes: g.224181.CDS.47 or g.224181.CDS.118 or g.224181.CDS.1270 or g.224181.CDS.259 or g.224181.CDS.1344 or g.224181.CDS.164 or g.224181.CDS.578 or g.224181.CDS.1835
   MetaNetX MNXR29610

53. Glycyl-L-proline transport via ABC system
   ATP [cytoplasm] + Glycylproline [extracellular] + H2O [cytoplasm] -> ADP [cytoplasm] + Glycylproline [cytoplasm] + H+ [cytoplasm] + phosphate [cytoplasm]
   Genes: g.224181.CDS.1270 or g.224181.CDS.118 or g.224181.CDS.47 or g.224181.CDS.259 or g.224181.CDS.1344 or g.224181.CDS.164 or g.224181.CDS.578 or g.224181.CDS.1835
   MetaNetX MNXR27780

54. Glycyl-L-tyrosine transport via ABC system
   ATP [cytoplasm] + Glycyl-L-tyrosine [extracellular] + H2O [cytoplasm] -> ADP [cytoplasm] + Glycyl-L-tyrosine [cytoplasm] + H+ [cytoplasm] + phosphate [cytoplasm]
   Genes: g.224181.CDS.47 or g.224181.CDS.118 or g.224181.CDS.1270 or g.224181.CDS.259 or g.224181.CDS.1344 or g.224181.CDS.164 or g.224181.CDS.578 or g.224181.CDS.1835
   MetaNetX MNXR29611

55. guanine transport in via proton symport reversible
   Guanine [extracellular] + H+ [extracellular] <-> Guanine [cytoplasm] + H+ [cytoplasm]

56. H2O Transport via Diffusion
   H2O [extracellular] <-> H2O [cytoplasm]
   MetaNetX MNXR98641

57. Heme transport via ABC system, EC 3.6.3.41
   ATP [cytoplasm] + H2O [cytoplasm] + Protoheme [extracellular] -> ADP [cytoplasm] + H+ [cytoplasm] + Protoheme [cytoplasm] + phosphate [cytoplasm]
   MetaNetX MNXR76153

58. Mercury (Hg+2) ABC transporter
   ATP [cytoplasm] + H2O [cytoplasm] + Hg2+ [cytoplasm] -> ADP [cytoplasm] + H+ [cytoplasm] + Hg2+ [extracellular] + phosphate [cytoplasm]
   Genes: g.224181.CDS.2394 or g.224181.CDS.781 or g.224181.CDS.1449 or g.224181.CDS.1273 or g.224181.CDS.1806 or g.224181.CDS.1089
   MetaNetX MNXR2956

59. L-histidine reversible transport via proton symport
   H+ [extracellular] + L-histidine [extracellular] <-> H+ [cytoplasm] + L-histidine [cytoplasm]
   MetaNetX MNXR2972

60. Hypoxanthine transport irreversible
   Hypoxanthine [extracellular] -> Hypoxanthine [cytoplasm]
   Genes: g.224181.CDS.754

61. L-isoleucine transport via ABC system
   ATP [cytoplasm] + H2O [cytoplasm] + L-isoleucine [extracellular] -> ADP [cytoplasm] + H+ [cytoplasm] + L-isoleucine [cytoplasm] + phosphate [cytoplasm]
   Genes: g.224181.CDS.336 or g.224181.CDS.337 or g.224181.CDS.466 or g.224181.CDS.2996 or g.224181.CDS.548 or g.224181.CDS.617 or g.224181.CDS.661 or g.224181.CDS.857
   MetaNetX MNXR3094

62. Indole transport via proton symport, reversible
   H+ [extracellular] + Indole [extracellular] <-> H+ [cytoplasm] + Indole [cytoplasm]
   MetaNetX MNXR3104

63. L-leucine transport via ABC system
   ATP [cytoplasm] + H2O [cytoplasm] + L-leucine [extracellular] -> ADP [cytoplasm] + H+ [cytoplasm] + L-leucine [cytoplasm] + phosphate [cytoplasm]
   Genes: g.224181.CDS.336 or g.224181.CDS.337 or g.224181.CDS.466 or g.224181.CDS.2996 or g.224181.CDS.548 or g.224181.CDS.661 or g.224181.CDS.617 or g.224181.CDS.857
   MetaNetX MNXR3222

64. L-lysine reversible transport via proton symport
   H+ [extracellular] + L-lysine [extracellular] <-> H+ [cytoplasm] + L-lysine [cytoplasm]
   MetaNetX MNXR3355

65. L-Lactate Reversible Transport via Proton Symport
   H+ [extracellular] + L-lactate [extracellular] <-> H+ [cytoplasm] + L-lactate [cytoplasm]
   Genes: g.224181.CDS.1064
   MetaNetX MNXR101277

66. maltohexaose transport via ABC system
   ATP [cytoplasm] + H2O [cytoplasm] + Maltohexaose [extracellular] -> ADP [cytoplasm] + H+ [cytoplasm] + Maltohexaose [cytoplasm] + phosphate [cytoplasm]
   Genes: g.224181.CDS.2749 or g.224181.CDS.2113 or g.224181.CDS.1969 or g.224181.CDS.2885
   MetaNetX MNXR55687

67. Maltotriose transport via ABC system, EC 3.6.3
   ATP [cytoplasm] + H2O [cytoplasm] + maltotriose [extracellular] -> ADP [cytoplasm] + H+ [cytoplasm] + maltotriose [cytoplasm] + phosphate [cytoplasm]
   Genes: g.224181.CDS.2749 and g.224181.CDS.2113 and g.224181.CDS.2885 and g.224181.CDS.1969
   MetaNetX MNXR55689

68. maltose transport via ABC system, EC 3.6.3.19
   ATP [cytoplasm] + H2O [cytoplasm] + Maltose [extracellular] -> ADP [cytoplasm] + H+ [cytoplasm] + Maltose [cytoplasm] + phosphate [cytoplasm]
   Genes: g.224181.CDS.1969 or g.224181.CDS.1969 or (g.224181.CDS.2749 and g.224181.CDS.2885 and g.224181.CDS.2113)
   MetaNetX MNXR3403

69. L-methionyl-L-alanine transport via ABC system
   ATP [cytoplasm] + H2O [cytoplasm] + L-methionyl-L-alanine [extracellular] -> ADP [cytoplasm] + H+ [cytoplasm] + L-methionyl-L-alanine [cytoplasm] + phosphate [cytoplasm]
   Genes: g.224181.CDS.1270 or g.224181.CDS.47 or g.224181.CDS.118 or g.224181.CDS.259 or g.224181.CDS.164 or g.224181.CDS.1344 or g.224181.CDS.578 or g.224181.CDS.1835
   MetaNetX MNXR79907

70. L-methionine reversible transport via proton symport
   H+ [extracellular] + L-methionine [extracellular] <-> H+ [cytoplasm] + L-methionine [cytoplasm]

71. magnesium transport via ABC system, EC 3.6.3.2
   ATP [cytoplasm] + H2O [cytoplasm] + magnesium [extracellular] -> ADP [cytoplasm] + H+ [cytoplasm] + magnesium [cytoplasm] + phosphate [cytoplasm]
   MetaNetX MNXR3513

72. Menaquinone Secretion/ Uptake (Menaquinone 8)
   Menaquinone 8 [cytoplasm] <-> Menaquinone 8 [extracellular]

73. manganese transport in via proton symport
   H+ [extracellular] + Mn2+ [extracellular] -> H+ [cytoplasm] + Mn2+ [cytoplasm]
   Genes: g.224181.CDS.2375 or g.224181.CDS.1132 or g.224181.CDS.959 or g.224181.CDS.1163
   MetaNetX MNXR69476

74. Nicotinic acid transport by proton symport reversible
   H+ [cytoplasm] + Nicotinate [cytoplasm] <-> H+ [extracellular] + Nicotinate [extracellular]

75. Sodium Proton Antiporter (H:Na Is 1:1)
   H+ [extracellular] + Sodium [cytoplasm] <-> H+ [cytoplasm] + Sodium [extracellular]
   Genes: g.224181.CDS.1243 or g.224181.CDS.44 or g.224181.CDS.643 or g.224181.CDS.1656 or g.224181.CDS.2931 or ((g.224181.CDS.852 or g.224181.CDS.1583) and (g.224181.CDS.2931 or g.224181.CDS.643 or g.224181.CDS.1656 or g.224181.CDS.44 or g.224181.CDS.1243))
   MetaNetX MNXR101803

76. Transport of Ammonium ion, EC 3.2.1.18
   Ammonium [extracellular] <-> Ammonium [cytoplasm]
   MetaNetX MNXR82602

77. nitrite transport in via proton symport, reversible
   H+ [extracellular] + Nitrite [extracellular] <-> H+ [cytoplasm] + Nitrite [cytoplasm]
   Genes: g.224181.CDS.1312
   MetaNetX MNXR101984

78. nitrate transport in via proton symport
   H+ [extracellular] + Nitrate [extracellular] -> H+ [cytoplasm] + Nitrate [cytoplasm]
   Genes: g.224181.CDS.1312
   MetaNetX MNXR3846

79. O2 Transport (Diffusion)
   O2 [extracellular] <-> O2 [cytoplasm]
   MetaNetX MNXR102090

80. Oxalate secretion by diffusion
   oxalate(2-) [cytoplasm] -> oxalate(2-) [extracellular]

81. Lead (Pb+2) ABC transporter
   ATP [cytoplasm] + H2O [cytoplasm] + Lead [cytoplasm] -> ADP [cytoplasm] + H+ [cytoplasm] + Lead [extracellular] + phosphate [cytoplasm]
   Genes: g.224181.CDS.1449 or g.224181.CDS.1273 or g.224181.CDS.1806 or g.224181.CDS.1089 or g.224181.CDS.781 or g.224181.CDS.2394
   MetaNetX MNXR94339

82. L-phenylalanine reversible transport via proton symport
   H+ [extracellular] + L-phenylalanine [extracellular] <-> H+ [cytoplasm] + L-phenylalanine [cytoplasm]
   MetaNetX MNXR29122

83. phosphate transport via ABC system, EC 3.6.3.27
   ATP [cytoplasm] + H2O [cytoplasm] + phosphate [extracellular] -> ADP [cytoplasm] + H+ [cytoplasm] + 2 phosphate [cytoplasm]
   Genes: (g.224181.CDS.377 or g.224181.CDS.2292) and (g.224181.CDS.2424 or g.224181.CDS.941) and (g.224181.CDS.1997 or g.224181.CDS.99) and (g.224181.CDS.2115 or g.224181.CDS.94 or g.224181.CDS.522)
   MetaNetX MNXR4293

84. Transport of Orthophosphate, EC 3.2.1.18
   H+ [extracellular] + phosphate [extracellular] <-> H+ [cytoplasm] + phosphate [cytoplasm]
   Genes: g.224181.CDS.981 or g.224181.CDS.798 or g.224181.CDS.2198 or g.224181.CDS.517 or g.224181.CDS.429
   MetaNetX MNXR4295

85. Pantothenate transport via ECF transporter
   ATP [cytoplasm] + H2O [cytoplasm] + (R)-Pantothenate [extracellular] -> ADP [cytoplasm] + H+ [cytoplasm] + phosphate [cytoplasm] + (R)-Pantothenate [cytoplasm]

86. Diphosphate export via proton symport
   H+ [cytoplasm] + Diphosphate [cytoplasm] -> H+ [extracellular] + Diphosphate [extracellular]
   Genes: g.224181.CDS.798 or g.224181.CDS.2198 or g.224181.CDS.517 or g.224181.CDS.429 or g.224181.CDS.981
   MetaNetX MNXR29077

87. L-proline transport via ABC system
   ATP [cytoplasm] + H2O [cytoplasm] + L-proline [extracellular] -> ADP [cytoplasm] + H+ [cytoplasm] + phosphate [cytoplasm] + L-proline [cytoplasm]
   Genes: g.224181.CDS.2942 or g.224181.CDS.2118
   MetaNetX MNXR4453

88. L-Proline Reversible Transport via Proton Symport
   H+ [extracellular] + L-proline [extracellular] <-> H+ [cytoplasm] + L-proline [cytoplasm]
   MetaNetX MNXR103211

89. Na+/Proline-L Symporter
   Sodium [extracellular] + L-proline [extracellular] -> Sodium [cytoplasm] + L-proline [cytoplasm]
   Genes: g.224181.CDS.1009
   MetaNetX MNXR103197

90. Putrescine-ABC transport, EC 3.6.3.31
   ATP [cytoplasm] + H2O [cytoplasm] + Putrescine [extracellular] -> ADP [cytoplasm] + H+ [cytoplasm] + phosphate [cytoplasm] + Putrescine [cytoplasm]
   Genes: unknown genes and (g.224181.CDS.1902 or g.224181.CDS.2675 or g.224181.CDS.351) and unknown gene
   MetaNetX MNXR29076

91. Pyridoxamine transport via ECF transporter
   ATP [cytoplasm] + H2O [cytoplasm] + Pyridoxamine [extracellular] -> ADP [cytoplasm] + H+ [cytoplasm] + phosphate [cytoplasm] + Pyridoxamine [cytoplasm]

92. Pyridoxine transport via ECF transporter
   ATP [cytoplasm] + H2O [cytoplasm] + Pyridoxine [extracellular] -> ADP [cytoplasm] + H+ [cytoplasm] + phosphate [cytoplasm] + Pyridoxine [cytoplasm]

93. Pyridoxal transport via ECF transporter
   ATP [cytoplasm] + H2O [cytoplasm] + Pyridoxal [extracellular] -> ADP [cytoplasm] + H+ [cytoplasm] + phosphate [cytoplasm] + Pyridoxal [cytoplasm]

94. Ubiquinone-8 uptake via ABC transporter
   ATP [cytoplasm] + H2O [cytoplasm] + Ubiquinone-8 [extracellular] -> ADP [cytoplasm] + H+ [cytoplasm] + phosphate [cytoplasm] + Ubiquinone-8 [cytoplasm]

95. riboflavin transport in via proton symport reversible
   H+ [extracellular] + Riboflavin [extracellular] <-> H+ [cytoplasm] + Riboflavin [cytoplasm]
   MetaNetX MNXR4624

96. L-serine reversible transport via proton symport
   H+ [extracellular] + L-serine [extracellular] <-> H+ [cytoplasm] + L-serine [cytoplasm]
   MetaNetX MNXR104352

97. sulfate transport in via proton symport
   H+ [extracellular] + sulfate [extracellular] <-> H+ [cytoplasm] + sulfate [cytoplasm]
   MetaNetX MNXR4870

98. spermidine transport via ABC system, EC 3.6.3.31
   ATP [cytoplasm] + H2O [cytoplasm] + Spermidine [extracellular] -> ADP [cytoplasm] + H+ [cytoplasm] + phosphate [cytoplasm] + Spermidine [cytoplasm]
   Genes: unknown genes and (g.224181.CDS.1902 or g.224181.CDS.2675 or g.224181.CDS.351)
   MetaNetX MNXR29075

99. Dopamine transport out via proton symport
   H+ [cytoplasm] + Serotonin [cytoplasm] -> H+ [extracellular] + Serotonin [extracellular]

100. succinate transport via proton symport
   H+ [extracellular] + Succinate [extracellular] <-> H+ [cytoplasm] + Succinate [cytoplasm]
   MetaNetX MNXR4949

101. Thymidine Transport in via Proton Symport Reversible
   H+ [extracellular] + Thymidine [extracellular] <-> H+ [cytoplasm] + Thymidine [cytoplasm]
   MetaNetX MNXR5042

102. thiamine transport via ABC system
   ATP [cytoplasm] + H2O [cytoplasm] + Thiamin [extracellular] -> ADP [cytoplasm] + H+ [cytoplasm] + phosphate [cytoplasm] + Thiamin [cytoplasm]
   Genes: g.224181.CDS.1797 and unknown gene and (g.224181.CDS.1311 or g.224181.CDS.1909)
   MetaNetX MNXR5051

103. Thiamine Transport in via Proton Antiport
   H+ [cytoplasm] + Thiamin [extracellular] <-> H+ [extracellular] + Thiamin [cytoplasm]
   Genes: g.224181.CDS.2469
   MetaNetX MNXR104829

104. trehalose  transport via ABC system
   ATP [cytoplasm] + H2O [cytoplasm] + Trehalose [extracellular] -> ADP [cytoplasm] + H+ [cytoplasm] + phosphate [cytoplasm] + Trehalose [cytoplasm]

105. L-tryptophan reversible transport via proton symport
   H+ [extracellular] + L-tryptophan [extracellular] <-> H+ [cytoplasm] + L-tryptophan [cytoplasm]
   MetaNetX MNXR5145

106. Tryptamine transport out via proton symport
   H+ [cytoplasm] + Tryptamine [cytoplasm] -> H+ [extracellular] + Tryptamine [extracellular]

107. L-tyrosine reversible transport via proton symport
   H+ [extracellular] + L-tyrosine [extracellular] <-> H+ [cytoplasm] + L-tyrosine [cytoplasm]
   MetaNetX MNXR5180

108. uracil transport in via proton symport
   H+ [extracellular] + uracil [extracellular] -> H+ [cytoplasm] + uracil [cytoplasm]
   Genes: g.224181.CDS.2469

109. L-valine transport via ABC system
   ATP [cytoplasm] + H2O [cytoplasm] + L-valine [extracellular] -> ADP [cytoplasm] + H+ [cytoplasm] + phosphate [cytoplasm] + L-valine [cytoplasm]
   Genes: g.224181.CDS.337 or g.224181.CDS.336 or g.224181.CDS.2996 or g.224181.CDS.466 or g.224181.CDS.548 or g.224181.CDS.661 or g.224181.CDS.617 or g.224181.CDS.857
   MetaNetX MNXR5322

110. L-valine reversible transport via proton symport
   H+ [extracellular] + L-valine [extracellular] <-> H+ [cytoplasm] + L-valine [cytoplasm]
   MetaNetX MNXR5323

111. Major Facilitator (Mfs) Tcdb:2.A.18.6.3
   L-glutamate [extracellular] + Sodium [extracellular] -> L-glutamate [cytoplasm] + Sodium [cytoplasm]
   Genes: g.224181.CDS.2344 or g.224181.CDS.2272

112. Major Facilitator(MFS) TCDB:2.A.1.14.6
   Chloride [extracellular] <-> Chloride [cytoplasm]
   Genes: g.224181.CDS.45
   MetaNetX MNXR1218

113. Copper transport via ABC system, EC 3.6.3.4
   ATP [cytoplasm] + Cu2+ [extracellular] + H2O [cytoplasm] -> ADP [cytoplasm] + Cu2+ [cytoplasm] + H+ [cytoplasm] + phosphate [cytoplasm]
   Genes: g.224181.CDS.2394 or g.224181.CDS.781 or g.224181.CDS.1449 or g.224181.CDS.1273 or g.224181.CDS.1806 or g.224181.CDS.1089
   MetaNetX MNXR19990

114. Copper export via ATPase, EC 3.6.3, 3.6.3.4
   ATP [cytoplasm] + Cu2+ [cytoplasm] + H2O [cytoplasm] -> ADP [cytoplasm] + Cu2+ [extracellular] + H+ [cytoplasm] + phosphate [cytoplasm]
   Genes: g.224181.CDS.1089 or g.224181.CDS.1449 or g.224181.CDS.1273 or g.224181.CDS.1806 or g.224181.CDS.2394 or g.224181.CDS.781
   MetaNetX MNXR19990

115. propionate transport in via proton symport irreversible
   H+ [extracellular] + Propionate [extracellular] -> H+ [cytoplasm] + Propionate [cytoplasm]

116. Propionate transport via proton symport reversible
   H+ [cytoplasm] + Propionate [cytoplasm] <-> H+ [extracellular] + Propionate [extracellular]

Genes: g.224181.CDS.1227, g.224181.CDS.1362, g.224181.CDS.1440, g.224181.CDS.1270, g.224181.CDS.118, g.224181.CDS.47, g.224181.CDS.259, g.224181.CDS.1344, g.224181.CDS.164, g.224181.CDS.578, g.224181.CDS.1835, g.224181.CDS.2469, g.224181.CDS.1969, g.224181.CDS.1594, g.224181.CDS.1709, g.224181.CDS.616, g.224181.CDS.1089, g.224181.CDS.1449, g.224181.CDS.1273, g.224181.CDS.1806, g.224181.CDS.2394, g.224181.CDS.781, g.224181.CDS.1336, g.224181.CDS.2598, g.224181.CDS.1091, g.224181.CDS.1517, g.224181.CDS.2344, g.224181.CDS.2272, g.224181.CDS.2942, g.224181.CDS.2118, g.224181.CDS.754, g.224181.CDS.336, g.224181.CDS.337, g.224181.CDS.466, g.224181.CDS.2996, g.224181.CDS.548, g.224181.CDS.617, g.224181.CDS.661, g.224181.CDS.857, g.224181.CDS.2482, g.224181.CDS.2656, g.224181.CDS.2708, g.224181.CDS.801, g.224181.CDS.914, g.224181.CDS.228, g.224181.CDS.1225, g.224181.CDS.2077, g.224181.CDS.2684, g.224181.CDS.1064, g.224181.CDS.2749, g.224181.CDS.2113, g.224181.CDS.2885, g.224181.CDS.2375, g.224181.CDS.1132, g.224181.CDS.959, g.224181.CDS.1163, g.224181.CDS.1243, g.224181.CDS.44, g.224181.CDS.643, g.224181.CDS.1656, g.224181.CDS.2931, g.224181.CDS.852, g.224181.CDS.1583, g.224181.CDS.1312, g.224181.CDS.377, g.224181.CDS.2292, g.224181.CDS.2424, g.224181.CDS.941, g.224181.CDS.1997, g.224181.CDS.99, g.224181.CDS.2115, g.224181.CDS.94, g.224181.CDS.522, g.224181.CDS.981, g.224181.CDS.798, g.224181.CDS.2198, g.224181.CDS.517, g.224181.CDS.429, g.224181.CDS.1009, g.224181.CDS.1902, g.224181.CDS.2675, g.224181.CDS.351, g.224181.CDS.1797, g.224181.CDS.1311, g.224181.CDS.1909, g.224181.CDS.45

Subsystem: Transport, extracellular